Organism: Avicennia marina
Source: MapMan bin assignment (PLAZA 5.0)

Genes assigned to this bin (1):
- MSTRG.20485

MapMan bin: Cytoskeleton organisation > nuclear dynamics > nuclear movement > SUN-WIP cytoskeleton-nucleoskeleton-linker complex > inner nuclear envelope component Cter-SUN
Identifier: 20.4.2.1.1
Parent bin: Cytoskeleton organisation > nuclear dynamics > nuclear movement > SUN-WIP cytoskeleton-nucleoskeleton-linker complex
